# Ubiquinone and other terpenoid-quinone biosynthesis - Bos javanicus (banteng)
KEGG pathway bjv00130
Organism: Bos javanicus (banteng) (Eukaryotes > Animals > Mammals > Artiodactyla)
The steps and any description are KEGG's general ones. This genome's genes are matched to them by orthology.
Only part of this genome's gene assignments is listed here.
Class: Metabolism > Metabolism of cofactors and vitamins

## Ubiquinone biosynthesis, eukaryotes, 4-hydroxybenzoate + polyprenyl-PP => ubiquinone (module M00128, complete in this genome)
1. 4-Hydroxybenzoate + all-trans-Polyprenyl diphosphate => 4-Hydroxy-3-polyprenylbenzoate. all-trans-Polyprenyl diphosphate + 4-Hydroxybenzoate <=> 4-Hydroxy-3-polyprenylbenzoate + Diphosphate (R05000, EC 2.5.1.39). Catalysed by 4-hydroxybenzoate polyprenyltransferase: COQ2 (133249793).
2. 4-Hydroxy-3-polyprenylbenzoate => 3,4-Dihydroxy-5-polyprenylbenzoate. Reaction R08770.
3. 3,4-Dihydroxy-5-polyprenylbenzoate => 3-Methoxy-4-hydroxy-5-polyprenylbenzoate. 3,4-Dihydroxy-5-polyprenylbenzoate + S-Adenosyl-L-methionine <=> 3-Methoxy-4-hydroxy-5-polyprenylbenzoate + S-Adenosyl-L-homocysteine (R08771, EC 2.1.1.114). Catalysed by polyprenyldihydroxybenzoate methyltransferase / 3-demethylubiquinol 3-O-methyltransferase: COQ3 (133253924).
4. 3-Methoxy-4-hydroxy-5-polyprenylbenzoate => 2-Polyprenyl-6-methoxyphenol. 3-Methoxy-4-hydroxy-5-polyprenylbenzoate <=> 2-Polyprenyl-6-methoxyphenol + CO2 (R08772, EC 4.1.1.130). Catalysed by 4-hydroxy-3-methoxy-5-polyprenylbenzoate decarboxylase: COQ4 (133257587).
5. 2-Polyprenyl-6-methoxyphenol => 2-Methoxy-6-all-trans-polyprenyl-1,4-benzoquinol. Reaction R13426.
6. 2-Methoxy-6-all-trans-polyprenyl-1,4-benzoquinol => 5-Methoxy-2-methyl-3-(all-trans-polyprenyl)benzene-1,4-diol. Reaction R09737.
7. 5-Methoxy-2-methyl-3-(all-trans-polyprenyl)benzene-1,4-diol <=> 2-Polyprenyl-3-methyl-6-methoxy-1,4-benzoquinone. Reaction R13456.
8. 2-Polyprenyl-3-methyl-6-methoxy-1,4-benzoquinone => 2-Polyprenyl-3-methyl-5-hydroxy-6-methoxy-1,4-benzoquinone. 2-Polyprenyl-3-methyl-6-methoxy-1,4-benzoquinone + NADH + Oxygen <=> 2-Polyprenyl-3-methyl-5-hydroxy-6-methoxy-1,4-benzoquinone + NAD+ + H2O (R13408, EC 1.14.13.253). Catalysed by 3-demethoxyubiquinone 3-hydroxylase (NADH): COQ7 (133238325).
9. 2-Polyprenyl-3-methyl-5-hydroxy-6-methoxy-1,4-benzoquinone <=> Ubiquinone. 2-Polyprenyl-3-methyl-5-hydroxy-6-methoxy-1,4-benzoquinone + S-Adenosyl-L-methionine <=> Ubiquinone + S-Adenosyl-L-homocysteine (R08781, EC 2.1.1.64). Catalysed by polyprenyldihydroxybenzoate methyltransferase / 3-demethylubiquinol 3-O-methyltransferase: COQ3.

## Further reactions
  Phylloquinol => Vitamin K1 epoxide. Gla protein + Vitamin K1 epoxide + H2O <=> Gla protein precursor + Phylloquinol + CO2 + Oxygen (R05144, EC 4.1.1.90). Catalysed by vitamin K-dependent gamma-carboxylase: GGCX (133257144).
  Vitamin K1 epoxide => Phylloquinone. Phylloquinone + Oxidized dithiothreitol + H2O <=> Vitamin K1 epoxide + Dithiothreitol (R03511, EC 1.17.4.4). Catalysed by vitamin-K-epoxide reductase (warfarin-sensitive): VKORC1 (133238525).
  Phylloquinone => Phylloquinol. Phylloquinone + NADH + H+ <=> Phylloquinol + NAD+ (R03816, EC 1.6.5.2). Catalysed by NAD(P)H dehydrogenase (quinone): NQO1 (133230375).
  Menaquinol => 2,3-Epoxymenaquinone. 2,3-Epoxymenaquinone + Gla protein + H2O <=> Menaquinol + Gla protein precursor + CO2 + Oxygen (R09991, EC 4.1.1.90). Catalysed by vitamin K-dependent gamma-carboxylase: GGCX.
  2,3-Epoxymenaquinone => Menaquinone. 2,3-Epoxymenaquinone + Dithiothreitol <=> Menaquinone + Oxidized dithiothreitol + H2O (R09992, EC 1.17.4.4). Catalysed by vitamin-K-epoxide reductase (warfarin-sensitive): VKORC1.
  Menaquinone => Menaquinol. Menaquinone + H+ + NADH <=> Menaquinol + NAD+ (R02964, EC 1.6.5.2). Catalysed by NAD(P)H dehydrogenase (quinone): NQO1.
  L-Tyrosine => 3-(4-Hydroxyphenyl)pyruvate. L-Tyrosine + 2-Oxoglutarate <=> 3-(4-Hydroxyphenyl)pyruvate + L-Glutamate (R00734, EC 2.6.1.5). Catalysed by tyrosine aminotransferase: TAT (133230395).
  2-Hexaprenyl-3-methyl-5-hydroxy-6-methoxy-1,4-benzoquinone => Ubiquinone. 2-Hexaprenyl-3-methyl-5-hydroxy-6-methoxy-1,4-benzoquinone + S-Adenosyl-L-methionine <=> Ubiquinone-6 + S-Adenosyl-L-homocysteine (R02175, EC 2.1.1.64). Catalysed by polyprenyldihydroxybenzoate methyltransferase / 3-demethylubiquinol 3-O-methyltransferase: COQ3.
  S-Adenosyl-L-methionine + 3-Demethylubiquinone-9 <=> S-Adenosyl-L-homocysteine + Ubiquinone-9 (R07235, EC 2.1.1.64). Catalysed by polyprenyldihydroxybenzoate methyltransferase / 3-demethylubiquinol 3-O-methyltransferase: COQ3.

## Modules complete in this genome
  Ubiquinone biosynthesis, eukaryotes, 4-hydroxybenzoate + polyprenyl-PP => ubiquinone (M00128)
